methylglyoxal degradation III

Organism: Zea mays
Source: CornCyc table of 20230103 (computationally predicted pathway/genome database)

Identifier: PWY-5453
Pathway class: Methylglyoxal Detoxification
Linked pathways: methylglyoxal -> L-threonine degradation III (to methylglyoxal)
Evidence in the reference record: experimental

Summary (from the reference record of this pathway):
General Background

Methylglyoxal is produced in small amounts during glycolysis (via glycerone phosphate), fatty acid metabolism (via acetone), and protein metabolism (via aminoacetone). Methylglyoxal is highly toxic, most likely as a result of its interaction with protein side chains (see [PMID 10597025] for a review). There are several pathways for the detoxification of methylglyoxal, based on different enzymes that are able to convert methylglyoxal to less toxic compounds. These enzymes include glyoxalase enzymes, methylglyoxal reductases, aldose reductases, aldehyde reductases and methylglyoxal dehydrogenases.

About This Pathway

There are several pathways for the removal of methylglyoxal. In this pathway, methylglyoxal is reduced to acetol by the action of various enymes possessing L-glyceraldehyde 3-phosphate reductase activity. Most of the enzymes that have been characterized with this activity belong to the family of NADPH-dependent aldo-keto reductases (AKRs). For example, the human aldose reductase (EC 1.1.1.21) and aldehyde reductase (EC 1.1.1.2) are both capable of reducing methylglyoxal to acetol [PMID 1537826]. Other mammalian AKRs that were shown to catalyze this reaction include AKR1, AKR1A, AKR1B1, AKR7, AKR7A2 and AKR7A5 [PMID 16919, 10510318, 12123834, 12604212].

Several Escherichia coli K-12 enzymes homologous to the mammalian AKRs have also been shown to catalyze the same reaction [PMID 9095467]. Overexpression of the aldo-keto reductase AKR14A1, encoded by the yghZ gene, leads to increased resistance to methylglyoxal [PMID 12583903]. In addition, three other genes ( yeaE, dkgA, and dkgB) were shown to encode proteins with similar activities [PMID 16077126]. All four proteins were purified, and shown to catalyze the reaction in vitro, in the presence of NADPH. A similar enzyme has been identified in cyanobacteria [PMID 16804176].

A variation has been found in the Saccharomycete fungus Cyberlindnera mrakii, in which an NADH-dependent methylglyoxal reductase has been documented [Inoue92].

Prolonged incubations of Escherichia coli cell-free extracts with methylglyoxal resulted in conversion of acetol to (S)-propane-1,2-diol [PMID 16077126]. The enzyme proposed to catalyze this reaction is L-1,2-propanediol dehydrogenase / glycerol dehydrogenase [PMID 6183251, 3920199]. A similar conversion has been observed in other microorganisms, such as Thermoanaerobacterium thermosaccharolyticum [Cameron86]. In bacteria (S)-propane-1,2-diol is a dead-end metabolite and exits the cell rapidly [PMID 2644239].

The same reaction has also been observed in mammalian systems, where it is catalyzed by aldose reductase [PMID 1537826]. In mammals (S)-propane-1,2-diol is metabolized in the liver to L-lactate [PMID 1537826].

Reaction steps:
1. H+ + methylglyoxal + NADPH => hydroxyacetone + NADP+ (EC 1.1.1.21; RXN0-4281)
   enzyme: methylglyoxal reductase, encoded by Zm00001eb046850, Zm00001eb046870, Zm00001eb108670, Zm00001eb192490, Zm00001eb300950, Zm00001eb309910
2. hydroxyacetone + NADH + H+ <=> (S)-propane-1,2-diol + NAD+ (RXN-8632)
   no enzyme is linked to this step in the database

Genes (6): Zm00001eb046850, Zm00001eb046870, Zm00001eb108670, Zm00001eb192490, Zm00001eb300950, Zm00001eb309910
